Pathway: Diabetic cardiomyopathy - Oryctolagus cuniculus (rabbit)
KEGG pathway ocu05415
Organism: Oryctolagus cuniculus (rabbit) (Eukaryotes > Animals > Mammals > Lagomorpha)
The steps and any description are KEGG's general ones. This genome's genes are matched to them by orthology.
Class: Human Diseases > Cardiovascular disease

Diabetic cardiomyopathy has been defined as left ventricular dysfunction that occurs among patients with diabetes mellitus independent of a recognized cause such as coronary artery disease or hypertension. The pathogenesis of diabetic cardiomyopathy broadly involves hyperglycemia, increased circulating fatty acids, and insulin resistance contributing to reactive oxygen species (ROS) generation, mitochondrial dysfunction, impaired calcium metabolism, Renin-Angiotensin System (RAS) activation, and altered substrate metabolism. These effects result in cardiac fibrosis, hypertrophy, cardiomyocyte death, contractile dysfunction, endothelial cell damage and eventually heart failure. In the process of cardiac fibrosis, cardiac fibroblasts are the final effector cell.

Interactions and regulation (reference wiring, genes placed by orthology):
* Key: -> activation, -| inhibition, => induced expression, =| repressed expression, --- binding, -+- dissociation, ..> indirect effect, -/- lost interaction, ... state change.
* UDP-N-acetyl-alpha-D-glucosamine -> CAMK2G group (CAMK2G, CAMK2D, CAMK2A, CAMK2B); PLN
* UDP-N-acetyl-alpha-D-glucosamine -| SP1
* CAMK2G group -> RYR2
* SP1 -> ATP2A1/ATP2A2/ATP2A3 (indirect effect)
* PRKCB -> NFKB1/RELA (indirect effect)
* NFKB1/RELA => MMP2/MMP9; COL1A2 group (COL1A2, COL1A1, COL3A1, 103351483 [COL1A]); TGFB1 group (TGFB1, TGFB2, TGFB3, 100352301 [TGFB1], 100352552 [TGFB1], 100352810 [TGFB1], 100353067 [TGFB1], 103345448 [TGFB1], 103345451 [TGFB1], 103345452 [TGFB1], 108175468 [TGFB1])
* NFKB1/RELA -> AGT; REN; 100008644 [CMA1]/100352190 [CMA1] (indirect effect)
* [Protein]-N(epsilon)-(carboxymethyl)lysine/[Protein]-N(epsilon)-(carboxyethyl)lysine/[Protein]-pyrraline -> NFKB1/RELA (indirect effect)
* [Protein]-N(epsilon)-(carboxymethyl)lysine/[Protein]-N(epsilon)-(carboxyethyl)lysine/[Protein]-pyrraline -> 100343142 [AGER]/127493058 [AGER]
* 100343142 [AGER]/127493058 [AGER] -> MAPK14 group (MAPK14, MAPK13, MAPK12, MAPK11); the complex of CYBB + CYBA + NCF1/127489594 [NCF1] + NCF2 + RAC1/RAC2 + NCF4; NFKB1/RELA; MAPK10/MAPK9/MAPK8 (indirect effect)
* REN -> Angiotensin I
* Hydrogen peroxide/Superoxide -> NFKB1/RELA (indirect effect)
* 100008644 [CMA1]/100352190 [CMA1] -> Angiotensin II
* AGTR1 -> the complex of CYBB + CYBA + NCF1/127489594 [NCF1] + NCF2 + RAC1/RAC2 + NCF4 (indirect effect)
* Fatty acid -> PPARA
* PPARA => CPT1B; PDK2/PDK4/PDK3; CD36
* INS -> INSR
* INSR -> IRS1 (phosphorylation)
* IRS1 -/- PIK3CA group (PIK3CA, PIK3CB, PIK3CD, PIK3R3, PIK3R1)
* PIK3CA group -/- Phosphatidylinositol-3,4,5-trisphosphate
* Phosphatidylinositol-3,4,5-trisphosphate -> AKT2/AKT3/AKT1
* AKT2/AKT3/AKT1 -> MTOR (indirect effect)
* AKT2/AKT3/AKT1 -> TBC1D4 (phosphorylation)
* AKT2/AKT3/AKT1 -/- GSK3B
* GSK3B -| GYS1/GYS2 (phosphorylation)
* GYS1/GYS2 -> Starch
* PTEN -| Phosphatidylinositol-3,4,5-trisphosphate (dephosphorylation)
* N-Acylsphingosine -> PRKCA/PRKCD; PTPA; PPP1CA/PPP1CB/PPP1CC; CTSD; PRKCZ/103347148 [PRKCZ]
* PRKCA/PRKCD -| IRS1 (phosphorylation)
* PDK2/PDK4/PDK3 -| PDHA2/PDHA1/PDHB
* Hydrogen peroxide -> VDAC1 group (VDAC1, VDAC2, VDAC3, SLC25A4, SLC25A5, SLC25A31, PPIF, 100349506 [VDAC1], 100342972 [SLC25A4S], 100348057 [SLC25A4S], 100349768 [SLC25A4S], 100354802 [SLC25A4S], 100356326 [SLC25A4S])
* Hydrogen peroxide/Superoxide -> PRKCA/PRKCB/PRKCG (indirect effect)
* PRKCA/PRKCB/PRKCG -| NOS3/127493711 [NOS3] (indirect effect)
* NOS3/127493711 [NOS3] -> Nitric oxide
* UDP-N-acetyl-alpha-D-glucosamine -| NOS3/127493711 [NOS3]
* PARP1 -| GAPDH
* TGFB1 group -> TGFBR1/TGFBR2
* TGFBR1/TGFBR2 -> SMAD2/SMAD3
* SMAD2/SMAD3 => TGFB1 group; COL1A2 group; MMP2/MMP9
* ACE/103351595 [ACE] -> Angiotensin II
* Angiotensin II -> AGTR1
* AGTR1 -> PLCB1 group (PLCB1, PLCB2, PLCB4, PLCB3) (indirect effect)
* D-Glucose -> PRKCB (indirect effect)
* PRKCB -> TGFB1 group; COL1A2 group; MMP2/MMP9 (indirect effect)
* Diacylglycerol -> PLCB1 group; PRKCB
* D-Glucose -| G6PD (indirect effect)
* G6PD -/- NADPH
* GSR -/- Glutathione

Genes:
* G6PD (100328765): glucose-6-phosphate dehydrogenase [K00036; EC 1.1.1.49, 1.1.1.363]
* GAPDH (100009074): glyceraldehyde-3-phosphate dehydrogenase [K00134; EC 1.2.1.12]
* PDHA2 (100350273): pyruvate dehydrogenase (lipoamide) alpha 2 [K00161; EC 1.2.4.1]
* PDHA1 (100357349): pyruvate dehydrogenase (lipoamide) alpha 1 [K00161; EC 1.2.4.1]
* PDHB (100356560): pyruvate dehydrogenase (lipoamide) beta [K00162; EC 1.2.4.1]
* SDHA (100328584): succinate dehydrogenase complex flavoprotein subunit [K00234; EC 1.3.5.1]
* SDHB (100328585): succinate dehydrogenase complex iron sulfur subunit [K00235; EC 1.3.5.1]
* SDHC (103350026): succinate dehydrogenase complex subunit [K00236]
* 100341256: succinate dehydrogenase (ubiquinone) membrane anchor subunit [K00237]
* 100346169: succinate dehydrogenase [ubiquinone] cytochrome b small subunit [K00237]
* SDHD (108175360): succinate dehydrogenase complex subunit [K00237]
* GSR (100337794): glutathione-disulfide reductase [K00383; EC 1.8.1.7]
* 100338645: uncharacterized LOC100338645 [K00411; EC 7.1.1.8]
* 100348135: LOW QUALITY PROTEIN: cytochrome b-c1 complex subunit Rieske, mitochondrial-like [K00411; EC 7.1.1.8]
* UQCRFS1 (100350787): cytochrome b-c1 complex subunit Rieske [K00411; EC 7.1.1.8]
* CYTB (808227): cytochrome b [K00412]
* 100341908: cytochrome c1 [K00413]
* CYC1 (127486945): ubiquinol-cytochrome c reductase cytochrome c1 subunit [K00413]
* UQCRC1 (100347571): cytochrome b-c1 complex subunit 1, mitochondrial [K00414]
* UQCRC2 (100347143): cytochrome b-c1 complex subunit 2 [K00415]
* 100356308: ubiquinol-cytochrome c reductase core subunit 2 [K00415]
* UQCRH (100343982): cytochrome b-c1 complex subunit 6 [K00416]
* UQCRB (100337966): cytochrome b-c1 complex subunit 7 [K00417]
* UQCRQ (100338219): ubiquinol-cytochrome c reductase, complex III subunit VII [K00418]
* 100347864: ubiquinol-cytochrome c reductase subunit 9 [K00419]
* UQCR10 (100358208): cytochrome b-c1 complex subunit 9 [K00419]
* 103349485: cytochrome b-c1 complex subunit 10 [K00420]
* UQCR11 (127485529): ubiquinol-cytochrome c reductase subunit 10 [K00420]
* GYS1 (100008660): glycogen synthase 1 [K00693; EC 2.4.1.11]
* GYS2 (100352840): glycogen synthase 2 [K00693; EC 2.4.1.11]
* GFPT1 (100339803): glutamine--fructose-6-phosphate transaminase 1 [K00820; EC 2.6.1.16]
* GFPT2 (100347096): glutamine-fructose-6-phosphate transaminase 2 [K00820; EC 2.6.1.16]
* PDK2 (100348343): pyruvate dehydrogenase kinase, isozyme 2 isoform X1 [K00898; EC 2.7.11.2]
* PDK4 (100351580): pyruvate dehydrogenase kinase, isozyme 4 [K00898; EC 2.7.11.2]
* PDK3 (100352037): pyruvate dehydrogenase kinase, isozyme 3 isoform X2 [K00898; EC 2.7.11.2]
* PIK3CA (100337822): phosphatidylinositol-4,5-bisphosphate 3-kinase catalytic subunit alpha [K00922; EC 2.7.1.153]
* PIK3CB (100345181): phosphatidylinositol-4,5-bisphosphate 3-kinase catalytic subunit beta [K00922; EC 2.7.1.153]
* PIK3CD (100348663): phosphatidylinositol-4,5-bisphosphate 3-kinase catalytic subunit delta [K00922; EC 2.7.1.153]
* PTEN (100358716): phosphatase and tensin homolog [K01110; EC 3.1.3.16, 3.1.3.48, 3.1.3.67]
* ACE (100009274): angiotensin-converting enzyme isoform 1 precursor [K01283; EC 3.4.15.1]
* 103351595: angiotensin-converting enzyme-like protein Ace3 isoform X1 [K01283; EC 3.4.15.1]
* 100008644: LOW QUALITY PROTEIN: chymase-like [K01329; EC 3.4.21.39]
* 100352190: chymase-like isoform X2 [K01329; EC 3.4.21.39]
* CTSD (100101595): cathepsin [K01379; EC 3.4.23.5]
* REN (100358545): renin [K01380; EC 3.4.23.15]
* MMP2 (100009000): 72 kDa type IV collagenase precursor [K01398; EC 3.4.24.24]
* MMP9 (100008993): matrix metallopeptidase 9 [K01403; EC 3.4.24.35]
* ATP8 (808228): ATP synthase F0 subunit 8 [K02125]
* ATP6 (808232): ATP synthase F0 subunit 6 [K02126]
* ATP5PB (100351840): ATP synthase, H+ transporting, mitochondrial Fo complex subunit B1 [K02127]
* 100354074: F-type H+-transporting ATPase subunit b [K02127]
* 100359144: ATP synthase F(0) complex subunit B1 [K02127]
* 100343693: F-type H+-transporting ATPase subunit c [K02128]
* ATP5MC1 (100345365): ATP synthase, H+ transporting, mitochondrial Fo complex subunit C1 (subunit 9) [K02128]
* 100346750: F-type H+-transporting ATPase subunit c [K02128]
* ATP5MC3 (100351492): ATP synthase, H+ transporting, mitochondrial Fo complex subunit C3 (subunit 9) [K02128]
* ATP5MC2 (100351820): ATP synthase, H+ transporting, mitochondrial Fo complex subunit C2 (subunit 9) [K02128]
* 100339009: ATP synthase-coupling factor 6 [K02131]
* 100344154: ATP synthase-coupling factor 6 [K02131]
* 100344965: ATP synthase-coupling factor 6 [K02131]
* 100350526: ATP synthase-coupling factor 6 [K02131]
* ATP5PF (100350580): ATP synthase, H+ transporting, mitochondrial Fo complex subunit F6 [K02131]
* 103352149: ATP synthase-coupling factor 6 [K02131]
* 100341772: F-type H+-transporting ATPase subunit alpha [K02132]
* ATP5F1A (100356563): ATP synthase, H+ transporting, mitochondrial F1 complex, alpha subunit 1, cardiac muscle [K02132]
* ATP5F1B (100353514): ATP synthase, H+ transporting, mitochondrial F1 complex, beta polypeptide [K02133; EC 7.1.2.2]
* 127487406: ATP synthase subunit beta, mitochondrial [K02133; EC 7.1.2.2]
* ATP5F1D (127489209): F-type H+-transporting ATPase subunit delta [K02134]
* ATP5F1E (108175623): ATP synthase, H+ transporting, mitochondrial F1 complex, epsilon subunit [K02135]
* ATP5F1C (100353292): ATP synthase, H+ transporting, mitochondrial F1 complex, gamma polypeptide 1 [K02136]
* ATP5PO (100328815): ATP synthase, H+ transporting, mitochondrial F1 complex, O subunit [K02137]
* ATP5PD (100344371): ATP synthase, H+ transporting, mitochondrial Fo complex subunit [K02138]
* COX1 (808231): cytochrome c oxidase subunit I [K02256; EC 7.1.1.9]
* COX2 (808233): cytochrome c oxidase subunit II [K02261]
* COX3 (808229): cytochrome c oxidase subunit III [K02262]
* COX4I1 (100327269): cytochrome c oxidase subunit IV isoform 1 [K02263]
* COX4I2 (100345745): cytochrome c oxidase subunit 4 isoform 2 [K02263]
* COX5A (100346411): cytochrome c oxidase subunit 5A [K02264]
* COX5B (100343793): cytochrome c oxidase subunit 5B [K02265]
* COX6A1 (100327270): cytochrome c oxidase subunit VIa [K02266]
* 100341219: cytochrome c oxidase subunit 6A2 [K02266]
* COX6A2 (100341474): cytochrome c oxidase subunit 6A2 [K02266]
* COX6B1 (100346670): cytochrome c oxidase subunit 6B1 [K02267]
* 100355422: cytochrome c oxidase subunit 6B1-like [K02267]
* COX6C (100340645): cytochrome c oxidase subunit 6C [K02268]
* 100352363: cytochrome c oxidase subunit 6C [K02268]
* 108176887: cytochrome c oxidase subunit 6C [K02268]
* 100345955: cytochrome c oxidase subunit 7a [K02270]
* COX7A1 (100356756): cytochrome c oxidase subunit 7A1 [K02270]
* COX7A2L (100358239): cytochrome c oxidase subunit 7A-related protein [K02270]
* COX7A2 (103349801): cytochrome c oxidase subunit 7A2 [K02270]
* 127484381: cytochrome c oxidase subunit 7a [K02270]
* 127484606: cytochrome c oxidase subunit 7a [K02270]
* 127492394: cytochrome c oxidase subunit 7a [K02270]
* COX7B2 (100339628): cytochrome c oxidase subunit 7B2 [K02271]
* COX7B (100342996): cytochrome c oxidase subunit 7B [K02271]
* 100345350: cytochrome c oxidase subunit 7b [K02271]
* 100348984: cytochrome c oxidase subunit 7b [K02271]
* 100353320: cytochrome c oxidase subunit 7B [K02271]
* 100356786: cytochrome c oxidase subunit 7b [K02271]
* 100357660: cytochrome c oxidase subunit 7B [K02271]
* 108175479: cytochrome c oxidase subunit 7C [K02272]
* COX7C (108177262): cytochrome c oxidase subunit 7C [K02272]
* 108177708: cytochrome c oxidase subunit 7c [K02272]
* 108178067: cytochrome c oxidase subunit 7c [K02272]
* COX8A (100343255): cytochrome c oxidase subunit 8A [K02273]
* 100354254: cytochrome c oxidase subunit 8B [K02273]
* NFKB1 (100349426): nuclear factor kappa [K02580]
* PIK3R3 (100345250): phosphatidylinositol 3-kinase regulatory subunit gamma [K02649]
* PIK3R1 (100357841): phosphoinositide-3-kinase regulatory subunit 1 [K02649]
* PRKCA (100037720): protein kinase [K02677; EC 2.7.11.13]
* GSK3B (100348842): glycogen synthase kinase 3 beta [K03083; EC 2.7.11.26]
* ND1 (808226): NADH dehydrogenase subunit 1 [K03878; EC 7.1.1.2]
* ND2 (808230): NADH dehydrogenase subunit 2 [K03879; EC 7.1.1.2]
* ND3 (808221): NADH dehydrogenase subunit 3 [K03880; EC 7.1.1.2]
* ND4 (808225): NADH dehydrogenase subunit 4 [K03881; EC 7.1.1.2]
* ND4L (808222): NADH dehydrogenase subunit 4L [K03882; EC 7.1.1.2]
* ND5 (808224): NADH dehydrogenase subunit 5 [K03883; EC 7.1.1.2]
* ND6 (808223): NADH dehydrogenase subunit 6 [K03884; EC 7.1.1.2]
* NDUFS1 (100341941): NADH:ubiquinone oxidoreductase core subunit S1 [K03934; EC 7.1.1.2]
* NDUFS2 (100352168): NADH:ubiquinone oxidoreductase core subunit S2 [K03935; EC 7.1.1.2]
* NDUFS3 (100355349): NADH:ubiquinone oxidoreductase core subunit S3 [K03936; EC 7.1.1.2]
* NDUFS4 (100344233): NADH:ubiquinone oxidoreductase subunit S4 [K03937]
* NDUFS5 (100342714): NADH:ubiquinone oxidoreductase subunit S5 [K03938]
* NDUFS6 (100345307): NADH:ubiquinone oxidoreductase subunit S6 [K03939]
* 127490235: NADH dehydrogenase (ubiquinone) Fe-S protein 6 [K03939]
* NDUFS8 (127486867): NADH dehydrogenase [ubiquinone] iron-sulfur protein 8, mitochondrial isoform X1 [K03941; EC 7.1.1.2]
* NDUFV1 (127486372): NADH dehydrogenase [ubiquinone] flavoprotein 1, mitochondrial [K03942; EC 7.1.1.2]
* NDUFV2 (100358684): NADH:ubiquinone oxidoreductase core subunit V2 [K03943; EC 7.1.1.2]
* NDUFV3 (103346740): NADH dehydrogenase [ubiquinone] flavoprotein 3, mitochondrial [K03944]
* 108177067: NADH dehydrogenase (ubiquinone) 1 alpha subcomplex subunit 1 [K03945]
* NDUFA2 (100351141): NADH:ubiquinone oxidoreductase subunit A2 [K03946]
* NDUFA3 (100356374): NADH:ubiquinone oxidoreductase subunit A3 [K03947]
* COXFA4 (100347823): NDUFA4, mitochondrial complex associated [K03948]
* COXFA4L2 (100356593): NDUFA4, mitochondrial complex associated like 2 [K03948]
* 108175419: NADH dehydrogenase (ubiquinone) 1 alpha subcomplex subunit 4 [K03948]
* 100344827: NADH dehydrogenase [ubiquinone] 1 alpha subcomplex subunit 5-like [K03949]
* NDUFA5 (100348563): NADH:ubiquinone oxidoreductase subunit A5 [K03949]
* NDUFA6 (100349288): NADH:ubiquinone oxidoreductase subunit A6 [K03950]
* NDUFA7 (100352718): NADH:ubiquinone oxidoreductase subunit A7 [K03951]
* NDUFA8 (100347938): NADH:ubiquinone oxidoreductase subunit A8 [K03952]
* NDUFA9 (100352330): NADH:ubiquinone oxidoreductase subunit A9 [K03953]
* NDUFA10 (100342678): NADH:ubiquinone oxidoreductase subunit A10 [K03954]
* 100341993: NADH dehydrogenase (ubiquinone) 1 alpha/beta subcomplex 1, acyl-carrier protein [K03955]
* NDUFAB1 (100349320): NADH:ubiquinone oxidoreductase subunit AB1 [K03955]
* NDUFA11 (100349642): NADH:ubiquinone oxidoreductase subunit A11 [K03956]
* NDUFB1 (103348994): NADH:ubiquinone oxidoreductase subunit B1 [K03957]
* 127484881: NADH dehydrogenase (ubiquinone) 1 beta subcomplex subunit 1 [K03957]
* NDUFB2 (100350704): NADH:ubiquinone oxidoreductase subunit B2 [K03958]
* NDUFB3 (100354603): NADH:ubiquinone oxidoreductase subunit B3 [K03959]
* NDUFB4 (100345777): NADH:ubiquinone oxidoreductase subunit B4 [K03960]
* NDUFB5 (100339082): NADH:ubiquinone oxidoreductase subunit B5 [K03961]
* NDUFB6 (100347288): NADH:ubiquinone oxidoreductase subunit B6 [K03962]
* NDUFB7 (127488114): NADH dehydrogenase (ubiquinone) 1 beta subcomplex subunit 7 [K03963]
* NDUFB8 (100346817): NADH:ubiquinone oxidoreductase subunit B8 [K03964]
* NDUFB9 (100008594): NADH:ubiquinone oxidoreductase subunit B9 [K03965]
* NDUFB9 (127486440): NADH dehydrogenase (ubiquinone) 1 beta subcomplex subunit 9 [K03965]
* NDUFB10 (127486401): NADH dehydrogenase (ubiquinone) 1 beta subcomplex subunit 10 [K03966]
* NDUFC1 (103350693): NADH:ubiquinone oxidoreductase subunit C1 [K03967]
* NDUFC2 (100347545): NADH:ubiquinone oxidoreductase subunit C2 [K03968]
* AGTR1 (100009164): angiotensin II receptor type 1 [K04166]
* TGFBR2 (100344335): transforming growth factor beta receptor 2 [K04388; EC 2.7.11.30]
* RAC1 (100339873): ras-related C3 botulinum toxin substrate 1 (rho family, small GTP binding protein Rac1) [K04392]
* MAPK10 (100337999): mitogen-activated protein kinase 10 [K04440; EC 2.7.11.24]
* MAPK9 (100342664): mitogen-activated protein kinase 9 [K04440; EC 2.7.11.24]
* MAPK8 (100346929): mitogen-activated protein kinase 8 [K04440; EC 2.7.11.24]
* MAPK14 (100341695): mitogen-activated protein kinase 14 [K04441; EC 2.7.11.24]
* MAPK13 (100344161): mitogen-activated protein kinase 13 [K04441; EC 2.7.11.24]
* MAPK12 (100350614): mitogen-activated protein kinase 12 [K04441; EC 2.7.11.24]
* MAPK11 (103346035): mitogen-activated protein kinase 11 [K04441; EC 2.7.11.24]
* AKT2 (100342852): AKT serine/threonine kinase 2 [K04456; EC 2.7.11.1]
* AKT3 (100353706): AKT serine/threonine kinase 3 [K04456; EC 2.7.11.1]
* AKT1 (127486116): RAC-alpha serine/threonine-protein kinase isoform X1 [K04456; EC 2.7.11.1]
* SMAD2 (100359137): SMAD family member 2 [K04500]
* CAMK2G (100101556): calcium/calmodulin dependent protein kinase II gamma [K04515; EC 2.7.11.17]
* CAMK2D (100101557): calcium/calmodulin dependent protein kinase II delta [K04515; EC 2.7.11.17]
* CAMK2A (100341507): calcium/calmodulin dependent protein kinase II alpha [K04515; EC 2.7.11.17]
* CAMK2B (100342451): calcium/calmodulin dependent protein kinase II beta [K04515; EC 2.7.11.17]
* INS (100009181): insulin [K04526]
* INSR (100008911): insulin receptor [K04527; EC 2.7.10.1]
* TGFBR1 (100345812): transforming growth factor beta receptor 1 [K04674; EC 2.7.11.30]
* SP1 (100351317): Sp1 transcription factor [K04684]
* RELA (127485184): transcription factor p65 isoform X1 [K04735]
* RYR2 (100009536): ryanodine receptor 2 [K04962]
* PLN (100009299): phospholamban [K05852]
* ATP2A1 (100037716): ATPase sarcoplasmic/endoplasmic reticulum Ca2+ transporting 1 [K05853; EC 7.2.2.10]
* ATP2A2 (100038308): ATPase sarcoplasmic/endoplasmic reticulum Ca2+ transporting 2 [K05853; EC 7.2.2.10]
* ATP2A3 (100354976): ATPase sarcoplasmic/endoplasmic reticulum Ca2+ transporting 3 [K05853; EC 7.2.2.10]
* PLCB1 (100341512): phospholipase [K05858; EC 3.1.4.11]
* PLCB2 (100348672): phospholipase [K05858; EC 3.1.4.11]
* PLCB4 (100350395): phospholipase [K05858; EC 3.1.4.11]
* PLCB3 (103347536): 1-phosphatidylinositol 4,5-bisphosphate phosphodiesterase beta-3 [K05858; EC 3.1.4.11]
* VDAC1 (100008751): voltage dependent anion channel 1 [K05862]
* 100349506: LOW QUALITY PROTEIN: voltage-dependent anion-selective channel protein 1-like [K05862]
* SLC25A4 (100009414): solute carrier family 25 member 4 [K05863]
* SLC25A5 (100337764): solute carrier family 25 member 5 [K05863]
* 100342972: solute carrier family 25 (mitochondrial adenine nucleotide translocator), member 4/5/6/31 [K05863]
* SLC25A31 (100346477): solute carrier family 25 member 31 [K05863]
* 100348057: solute carrier family 25 (mitochondrial adenine nucleotide translocator), member 4/5/6/31 [K05863]
* 100349768: ADP/ATP translocase 1 [K05863]
* 100354802: solute carrier family 25 (mitochondrial adenine nucleotide translocator), member 4/5/6/31 [K05863]
* 100356326: ADP/ATP translocase 2 [K05863]
* PRKCD (100008966): protein kinase C delta type isoform X1 [K06068; EC 2.7.11.13]
* COL1A2 (100008997): collagen type I alpha 2 chain [K06236]
* COL1A1 (100347598): collagen type I alpha 1 chain [K06236]
* 103351483: collagen alpha-2(I) chain-like [K06236]
* CD36 (100008825): CD36 molecule [K06259]
* PPP1CA (100009298): protein phosphatase 1 catalytic subunit alpha [K06269; EC 3.1.3.16]
* PPP1CB (100009587): protein phosphatase 1 catalytic subunit beta [K06269; EC 3.1.3.16]
* PPP1CC (100353054): protein phosphatase 1 catalytic subunit gamma [K06269; EC 3.1.3.16]
* SLC2A4 (100037710): solute carrier family 2 member 4 [K07191]
* MTOR (100356164): mechanistic target of rapamycin [K07203; EC 2.7.11.1]
* PPARA (100356422): peroxisome proliferator activated receptor alpha [K07294]
* SLC2A1 (100125988): solute carrier family 2 member 1 [K07299]
* RAC2 (100356520): ras-related C3 botulinum toxin substrate 2 (rho family, small GTP binding protein Rac2) [K07860]
* CYBA (100008800): cytochrome b-245 light chain [K08009]
* NCF2 (100008802): neutrophil cytosol factor 2 [K08010]
* NCF1 (100008803): neutrophil cytosol factor 1 [K08011]
* 127489594: neutrophil cytosol factor 1 [K08011]
* NCF4 (100009359): neutrophil cytosol factor 4 [K08012]
* CPT2 (100346210): carnitine palmitoyltransferase 2 [K08766; EC 2.3.1.21]
* PPIF (100338362): peptidylprolyl isomerase F [K09565; EC 5.2.1.8]
* AGT (100358371): angiotensinogen [K09821]
* NDUFB11 (100339424): NADH:ubiquinone oxidoreductase subunit B11 [K11351]
* NDUFA12 (100355529): NADH:ubiquinone oxidoreductase subunit A12 [K11352]
* NDUFA13 (103346555): NADH:ubiquinone oxidoreductase subunit A13 [K11353]
* NOS3 (100009498): nitric oxide synthase 3 [K13242; EC 1.14.13.39]
* 127493711: nitric oxide synthase, endothelial isoform X1 [K13242; EC 1.14.13.39]
* TGFB1 (100008645): transforming growth factor beta-1 [K13375]
* 100352301: transforming growth factor beta-1 [K13375]
* 100352552: transforming growth factor beta-1 [K13375]
* 100352810: transforming growth factor beta-1 [K13375]
* 100353067: transforming growth factor beta-1 [K13375]
* 103345448: transforming growth factor beta-1 [K13375]
* 103345451: transforming growth factor beta-1 [K13375]
* 103345452: transforming growth factor beta-1-like [K13375]
* 108175468: transforming growth factor beta-1-like [K13375]
* TGFB2 (100009371): transforming growth factor beta 2 [K13376]
* TGFB3 (100358982): transforming growth factor beta 3 [K13377]
* VDAC2 (100009473): voltage dependent anion channel 2 [K15040]
* VDAC3 (100008752): voltage dependent anion channel 3 [K15041]
* IRS1 (100339981): insulin receptor substrate 1 [K16172]
* PTPA (100009404): serine/threonine-protein phosphatase 2A activator [K17605]
* TBC1D4 (100348990): TBC1 domain family member 4 isoform X2 [K17902]
* PRKCZ (100009538): protein kinase [K18952; EC 2.7.11.13]
* 103347148: protein kinase [K18952; EC 2.7.11.13]
* CPT1B (100353138): carnitine palmitoyltransferase 1B [K19523; EC 2.3.1.21]
* PRKCB (100037719): protein kinase [K19662; EC 2.7.11.13]
* PRKCG (100009102): protein kinase [K19663; EC 2.7.11.13]
* COL3A1 (100009177): collagen alpha-1(III) chain [K19720]
* 100343142: receptor for advanced glycosylation end products [K19722]
* 127493058: receptor for advanced glycosylation end products [K19722]
* CYBB (100008801): cytochrome b-245 beta polypeptide [K21421; EC 1.-.-.-]
* SMAD3 (100346303): SMAD family member 3 [K23605]
* PARP1 (100347336): poly(ADP-ribose) polymerase 1 [K24070; EC 2.4.2.30]
